ecYeastGEM (ecModels, model): Lysine biosynthesis
Organism: Saccharomyces cerevisiae S288C
31 reactions and 15 genes.

1. aspartate kinase (No1)
   ATP + L-aspartate + 1.2237e-06 prot_P10869 -> 4-phospho-L-aspartate + ADP  (cytoplasm)
   Genes: HOM3

2. aspartate-semialdehyde dehydrogenase (No1)
   4-phospho-L-aspartate + H+ + NADPH + 1.4635e-06 prot_P13663 -> L-aspartate 4-semialdehyde + NADP(+) + phosphate  (cytoplasm)
   Genes: HOM2

3. homoserine dehydrogenase (NADH) (No1)
   H+ + L-aspartate 4-semialdehyde + NADH + 1.2302e-05 prot_P31116 -> L-homoserine + NAD  (cytoplasm)
   Genes: HOM6

4. homoserine dehydrogenase (NADP) (No1)
   H+ + L-aspartate 4-semialdehyde + NADPH + 1.2302e-05 prot_P31116 -> L-homoserine + NADP(+)  (cytoplasm)
   Genes: HOM6

5. homocitrate synthase (No1)
   2-oxoglutarate [nucleus] + acetyl-CoA [nucleus] + H2O [nucleus] + 0.00045021 prot_P48570 [cytoplasm] -> CoA [nucleus] + H+ [nucleus] + homocitrate [nucleus]
   Genes: LYS20

6. homocitrate synthase (No1)
   2-oxoglutarate [mitochondrion] + acetyl-CoA [mitochondrion] + H2O [mitochondrion] + 0.00045021 prot_Q12122 [cytoplasm] -> CoA [mitochondrion] + H+ [mitochondrion] + homocitrate [mitochondrion]
   Genes: LYS21

7. 2-methylcitrate dehydratase (No1)
   homocitrate [mitochondrion] + 0.00011111 prot_P49367 [cytoplasm] -> but-1-ene-1,2,4-tricarboxylic acid [mitochondrion] + H2O [mitochondrion]
   Genes: LYS4

8. homoacontinate hydratase (arm)
   but-1-ene-1,2,4-tricarboxylic acid + H2O -> pmet_r_0542  (mitochondrion)
   Genes: ACO2 or LYS4

9. homoacontinate hydratase (No1)
   pmet_r_0542 [mitochondrion] + 0.00037037 prot_P39533 [cytoplasm] -> homoisocitrate [mitochondrion]
   Genes: ACO2

10. homoisocitrate dehydrogenase (No1)
   homoisocitrate [mitochondrion] + NAD [mitochondrion] + 1.634e-05 prot_P40495 [cytoplasm] -> 2-oxoadipic acid [mitochondrion] + CO2 [mitochondrion] + NADH [mitochondrion]
   Genes: LYS12

11. homoacontinate hydratase (reversible) (arm)
   homoisocitrate -> pmet_r_0542_REV  (mitochondrion)
   Genes: ACO2 or LYS4

12. homoacontinate hydratase (reversible) (No1)
   2.9551e-10 prot_P39533 [cytoplasm] + pmet_r_0542_REV [mitochondrion] -> but-1-ene-1,2,4-tricarboxylic acid [mitochondrion] + H2O [mitochondrion]
   Genes: ACO2

13. 2-methylcitrate dehydratase (reversible) (No1)
   but-1-ene-1,2,4-tricarboxylic acid [mitochondrion] + H2O [mitochondrion] + 0.00011111 prot_P49367 [cytoplasm] -> homocitrate [mitochondrion]
   Genes: LYS4

14. homoacontinate hydratase (reversible) (No2)
   0.00011111 prot_P49367 [cytoplasm] + pmet_r_0542_REV [mitochondrion] -> but-1-ene-1,2,4-tricarboxylic acid [mitochondrion] + H2O [mitochondrion]
   Genes: LYS4

15. homoacontinate hydratase (No2)
   0.00011111 prot_P49367 [cytoplasm] + pmet_r_0542 [mitochondrion] -> homoisocitrate [mitochondrion]
   Genes: LYS4

16. 2-aminoadipate transaminase (arm)
   2-oxoadipic acid + L-glutamate -> pmet_r_0018  (cytoplasm)
   Genes: YER152C or ARO8 or BNA3

17. 2-aminoadipate transaminase (No1)
   pmet_r_0018 + 1.8038e-07 prot_P10356 -> 2-oxoglutarate + L-2-aminoadipate  (cytoplasm)
   Genes: YER152C

18. phenylalanine transaminase (No1)
   2-oxoglutarate + L-phenylalanine + 2.3148e-07 prot_P53090 -> keto-phenylpyruvate + L-glutamate  (cytoplasm)
   Genes: ARO8

19. phenylalanine transaminase (reversible) (No1)
   keto-phenylpyruvate + L-glutamate + 2.3148e-07 prot_P53090 -> 2-oxoglutarate + L-phenylalanine  (cytoplasm)
   Genes: ARO8

20. tryptophan transaminase (No1)
   2-oxoglutarate + L-tryptophan + 7.9365e-07 prot_P53090 -> indole-3-pyruvate + L-glutamate  (cytoplasm)
   Genes: ARO8

21. saccharopine dehydrogenase (NADP, L-glutamate forming) (No1)
   H+ + L-allysine + L-glutamate + NADPH + 8.4748e-07 prot_P38999 -> H2O + L-saccharopine + NADP(+)  (cytoplasm)
   Genes: LYS9

22. saccharopine dehydrogenase (NAD, L-lysine forming) (No1)
   H2O + L-saccharopine + NAD + 1.4775e-05 prot_P38998 -> 2-oxoglutarate + H+ + L-lysine + NADH  (cytoplasm)
   Genes: LYS1

23. 2-aminoadipate transaminase (reversible) (arm)
   2-oxoglutarate + L-2-aminoadipate -> pmet_r_0018_REV  (cytoplasm)
   Genes: YER152C or ARO8 or BNA3

24. 2-aminoadipate transaminase (reversible) (No1)
   9.992e-07 prot_P10356 + pmet_r_0018_REV -> 2-oxoadipic acid + L-glutamate  (cytoplasm)
   Genes: YER152C

25. tyrosine transaminase (No1)
   3-(4-hydroxyphenyl)pyruvate + L-glutamate + 2.3148e-07 prot_P53090 -> 2-oxoglutarate + L-tyrosine  (cytoplasm)
   Genes: ARO8

26. tyrosine transaminase (reversible) (No1)
   2-oxoglutarate + L-tyrosine + 5.5556e-07 prot_P53090 -> 3-(4-hydroxyphenyl)pyruvate + L-glutamate  (cytoplasm)
   Genes: ARO8

27. 2-aminoadipate transaminase (reversible) (No2)
   9.992e-07 prot_P53090 + pmet_r_0018_REV -> 2-oxoadipic acid + L-glutamate  (cytoplasm)
   Genes: ARO8

28. 2-aminoadipate transaminase (reversible) (No3)
   3.6216e-05 prot_P47039 + pmet_r_0018_REV -> 2-oxoadipic acid + L-glutamate  (cytoplasm)
   Genes: BNA3

29. L-aminoadipate-semialdehyde dehydrogenase (NADPH) (No1)
   ATP + H+ + L-2-aminoadipate + NADPH + 6.6613e-06 prot_P07702 + 6.6613e-06 prot_P50113 -> AMP + diphosphate + L-allysine + NADP(+)  (cytoplasm)
   Genes: LYS2 and LYS5

30. 2-aminoadipate transaminase (No2)
   pmet_r_0018 + 2.3148e-07 prot_P53090 -> 2-oxoglutarate + L-2-aminoadipate  (cytoplasm)
   Genes: ARO8

31. 2-aminoadipate transaminase (No3)
   pmet_r_0018 + 1.8038e-07 prot_P47039 -> 2-oxoglutarate + L-2-aminoadipate  (cytoplasm)
   Genes: BNA3

Genes: YER152C, ARO8, BNA3, LYS4, HOM3, HOM2, ACO2, LYS20, LYS12, HOM6, LYS2, LYS5, LYS1, LYS9, LYS21